# Streptomycin biosynthesis - Pseudoxanthomonas suwonensis 11-1
KEGG pathway psu00521
Organism: Pseudoxanthomonas suwonensis 11-1 (Prokaryotes > Bacteria > other Gammaproteobacteria > Pseudoxanthomonas)
Genes are placed on KEGG's reference pathway by orthology. The organism may not use every step.
Class: Metabolism > Biosynthesis of other secondary metabolites

Streptomycin is an aminocyclitol-aminoglycoside antibiotic produced by Streptomyces griseus. Streptomycin consists of aminocyclitol (streptidine), 6-deoxyhexose (streptose), and N-methyl-L-glucosamine moieties, which are formed by independent biosynthetic pathways. All of the moieties are derived from D-glucose. The streptidine moiety is synthesized via myo-inositol, which is then oxidized at C-1 and transaminated to give scyllo-inosamine. After phosphorylation, the compound is transamidinated by arginine. The same procedure is repeated at the C-3 position. The streptose moiety is made from D-glucose via a dTDP-glucose pathway. The exact biosynthetic route for the N-methyl-L-glucosamine moiety is unknown, though the biosynthetic gene cluster have been proposed.

dTDP-L-Rha biosynthesis, Glc-1P => dTDP-L-Rha (module M00793, complete in this genome):
Step 1: D-Glucose 1-phosphate => dTDP-glucose. dTTP + D-Glucose 1-phosphate <=> Diphosphate + dTDP-glucose (R02328, EC 2.7.7.24). Catalysed by glucose-1-phosphate thymidylyltransferase: Psesu_2449.
Step 2: dTDP-glucose => dTDP-4-oxo-6-deoxy-D-glucose. dTDP-glucose <=> dTDP-4-oxo-6-deoxy-D-glucose + H2O (R06513, EC 4.2.1.46). Catalysed by dTDP-glucose 4,6-dehydratase: Psesu_2450.
Step 3: dTDP-4-oxo-6-deoxy-D-glucose <=> dTDP-4-dehydro-beta-L-rhamnose (R06514, EC 5.1.3.13). Catalysed by dTDP-4-dehydrorhamnose 3,5-epimerase: Psesu_2448.
Step 4: dTDP-4-dehydro-beta-L-rhamnose => dTDP-L-rhamnose. dTDP-L-rhamnose + NADP+ <=> dTDP-4-dehydro-beta-L-rhamnose + NADPH + H+ (R02777, EC 1.1.1.133). Catalysed by dTDP-4-dehydrorhamnose reductase: Psesu_2447.

Further reactions:
* D-Glucose 1-phosphate <=> D-Glucose 6-phosphate (R08639, EC 5.4.2.2). Catalysed by phosphomannomutase / phosphoglucomutase: Psesu_0157, Psesu_2445.
* 1D-myo-Inositol 3-phosphate => myo-Inositol. 1D-myo-Inositol 3-phosphate + H2O <=> myo-Inositol + Orthophosphate (R01187, EC 3.1.3.25). Catalysed by myo-inositol-1(or 4)-monophosphatase: Psesu_1867.
* D-Glucose => D-Glucose 6-phosphate. ATP + D-Glucose <=> ADP + D-Glucose 6-phosphate (R00299, EC 2.7.1.2). Catalysed by glucokinase: Psesu_0207, Psesu_1291.

Compounds on the reference map, across all species:
D-Glucose; D-Glucose 6-phosphate; D-Glucose 1-phosphate; myo-Inositol; Streptomycin; dTDP-4-dehydro-beta-L-rhamnose; 2,4,6/3,5-Pentahydroxycyclohexanone; dTDP-glucose; Streptidine 6-phosphate; Streptomycin 6-phosphate; 1-Amino-1-deoxy-scyllo-inositol; Dihydrostreptomycin 6-phosphate; 1-Amino-1-deoxy-scyllo-inositol 4-phosphate; 1-Guanidino-1-deoxy-scyllo-inositol 4-phosphate; 1D-1-Guanidino-3-amino-1,3-dideoxy-scyllo-inositol; dTDP-L-rhamnose; dTDP-L-dihydrostreptose; 1D-myo-Inositol 3-phosphate; 1-Guanidino-1-deoxy-scyllo-inositol; 1D-1-Guanidino-1-deoxy-3-dehydro-scyllo-inositol; O-(1->4)-alpha-L-Dihydrostreptosyl-streptidine 6-phosphate; NDP-N-methyl-L-glucosamine; N1-Amidinostreptamine 6-phosphate; dTDP-4-oxo-6-deoxy-D-glucose

Modules complete in this genome:
* dTDP-L-Rha biosynthesis, Glc-1P => dTDP-L-Rha (M00793)

Drugs:
* Streptomycin (INN)

Related pathways:
* Polyketide sugar unit biosynthesis
